Organism: Malikia spinosa. Proteins placed by automatic annotation (unreviewed entries).

Sub-pathway: cob(II)yrinate a,c-diamide from precorrin-2 (aerobic route)
Step 1 of 10: precorrin-2 C(20)-methyltransferase (EC 2.1.1.130). Genes: cobI (C6P61_16645, A0A2S9KAB2)
  precorrin-2 + S-adenosyl-L-methionine = precorrin-3A + S-adenosyl-L-homocysteine + H(+) [RHEA:16841]

Sub-pathway: cob(II)yrinate a,c-diamide from sirohydrochlorin (anaerobic route)
Step 6 of 10: cobalt-precorrin-5B (C(1))-methyltransferase (EC 2.1.1.195). Genes: cbiD (C6P61_16655, A0A2S9KAK0)
  Co-precorrin-5B + S-adenosyl-L-methionine = Co-precorrin-6A + S-adenosyl-L-homocysteine [RHEA:26285]
Step 10 of 10: cobyrinate a,c-diamide synthase (glutamine-hydrolyzing) (EC 6.3.5.11). Genes: cbiA (C6P61_14815, A0A2S9KBC4)
  cob(II)yrinate + 2 L-glutamine + 2 ATP + 2 H2O = cob(II)yrinate a,c diamide + 2 L-glutamate + 2 ADP + 2 phosphate + 2 H(+) [RHEA:26289]

Sub-pathway: adenosylcobalamin from cob(II)yrinate a,c-diamide
Step 2 of 7: corrinoid adenosyltransferase (EC 2.5.1.17). Genes: cobO (C6P61_14790, A0A2S9KBC6)
  2 cob(II)yrinate a,c diamide + reduced [electron-transfer flavoprotein] + 2 ATP = 2 adenosylcob(III)yrinate a,c-diamide + 2 triphosphate + oxidized [electron-transfer flavoprotein] + 3 H(+) [RHEA:11528]
  2 cob(II)alamin + reduced [electron-transfer flavoprotein] + 2 ATP = 2 adenosylcob(III)alamin + 2 triphosphate + oxidized [electron-transfer flavoprotein] + 3 H(+) [RHEA:28671]
Step 5 of 7: adenosylcobinamide-phosphate guanylyltransferase (EC 2.7.7.62); adenosylcobinamide kinase (EC 2.7.1.156). Genes: C6P61_14810 (A0A2S9KBF9)
  adenosylcob(III)inamide phosphate + GTP + H(+) = adenosylcob(III)inamide-GDP + diphosphate [RHEA:22712]
  adenosylcob(III)inamide + ATP = adenosylcob(III)inamide phosphate + ADP + H(+) [RHEA:15769]
  adenosylcob(III)inamide + GTP = adenosylcob(III)inamide phosphate + GDP + H(+) [RHEA:15765]
Step 7 of 7: adenosylcobinamide-GDP ribazoletransferase (EC 2.7.8.26). Genes: cobS (C6P61_14760, A0A2S9KBD3)
  alpha-ribazole + adenosylcob(III)inamide-GDP = adenosylcob(III)alamin + GMP + H(+) [RHEA:16049]
  alpha-ribazole 5'-phosphate + adenosylcob(III)inamide-GDP = adenosylcob(III)alamin 5'-phosphate + GMP + H(+) [RHEA:23560]

Not placed at a step:
Other members. Genes: C6P61_16660 (A0A2S9KAB5), cobJ (C6P61_16635, A0A2S9KAC6), cobM (C6P61_16670, A0A2S9KAD7), cbiN (C6P61_16685, A0A2S9KAE5), C6P61_16650 (A0A2S9KAF2), cbiM (C6P61_16690, A0A2S9KAK3), cobQ (C6P61_14770, A0A2S9KBB4), cobD (C6P61_14780, A0A2S9KBE2), cobD (C6P61_08370, A0A2S9KEV2)

Pathway: adenosylcobalamin biosynthesis (cofactor biosynthesis) in Malikia spinosa.
